Organism: Actinidia chinensis
Source: MapMan bin assignment (PLAZA 5.0)

Genes assigned to this bin (5):
Actinidia00817, Actinidia03761, Actinidia37281, Actinidia27368, Actinidia10050

MapMan bin: Cell cycle organisation > cytokinesis > phragmoplast disassembly > NACK-PQR signalling pathway > MAP-kinase (NRK/MPK)
Identifier: 13.4.4.1.4
Parent bin: Cell cycle organisation > cytokinesis > phragmoplast disassembly > NACK-PQR signalling pathway
